N(7)-methylguanine-tRNA biosynthesis in Hymenobacter jejuensis

Class: tRNA modification. Proteins placed by automatic annotation (unreviewed entries).

Member: tRNA (guanine(46)-N(7))-methyltransferase (EC 2.1.1.33). Genes: trmB (FHG12_18750, A0A5B8A5V1)
  guanosine(46) in tRNA + S-adenosyl-L-methionine = N(7)-methylguanosine(46) in tRNA + S-adenosyl-L-homocysteine [RHEA:42708]
